Organism: Acer truncatum
Source: MapMan bin assignment (PLAZA 5.0)

Genes assigned to this bin (8):
Atru.chr13.1121, Atru.chr13.1501, Atru.chr3.3731, Atru.chr3.3736, Atru.chr3.850, Atru.chr5.3306, Atru.chr7.2425, Atru.chr8.2549

MapMan bin: Redox homeostasis > ascorbate-based redox regulation > ascorbate peroxidase (APX)
Identifier: 10.5.1
Parent bin: Redox homeostasis > ascorbate-based redox regulation
